Glycine biosynthesis in Tenacibaculum adriaticum

Class: Amino-acid biosynthesis. Proteins placed by automatic annotation (unreviewed entries).

Sub-pathway: glycine from L-serine
Step 1 of 1: glycine hydroxymethyltransferase (EC 2.1.2.1). Genes: glyA (C7447_102394, A0A5S5DVK4)
  (6R)-5,10-methylene-5,6,7,8-tetrahydrofolate + glycine + H2O = (6S)-5,6,7,8-tetrahydrofolate + L-serine [RHEA:15481]
